MapMan bin: Solute transport > carrier-mediated transport > maltose transporter (MEX)
Species: Digitaria exilis
Database: MapMan bin assignment (PLAZA 5.0)
Identifier: 24.2.14
Parent bin: Solute transport > carrier-mediated transport

Genes assigned to this bin (2):
- Dexi7A01G0017920
- Dexi7B01G0018570
